Sphingolipid metabolism in Colletotrichum graminicola M1.001

Class: Lipid metabolism. Proteins placed by automatic annotation (unreviewed entries).

Member: sphingolipid 4-desaturase (EC 1.14.19.17). Genes: GLRG_07470 (E3QN88)
  an N-acylsphinganine + 2 Fe(II)-[cytochrome b5] + O2 + 2 H(+) = an N-acylsphing-4-enine + 2 Fe(III)-[cytochrome b5] + 2 H2O [RHEA:46544]
Other members. Genes: GLRG_05650 (E3QI18), GLRG_09384 (E3QTS8), GLRG_10494 (E3QWW2)
